L-cysteine biosynthesis in Neisseria weixii

Class: Amino-acid biosynthesis. Proteins placed by automatic annotation (unreviewed entries).

Sub-pathway: L-cysteine from L-serine
Step 1 of 2: serine O-acetyltransferase (EC 2.3.1.30). Genes: cysE (EGK74_00115, A0A3N4NUW7)
  L-serine + acetyl-CoA = O-acetyl-L-serine + CoA [RHEA:24560]
Step 2 of 2: cysteine synthase (EC 2.5.1.47). Genes: cysK (EGK74_04285, A0A3N4ND01)
  O-acetyl-L-serine + hydrogen sulfide = L-cysteine + acetate [RHEA:14829]
